Organism: Edaphobacter aggregans. Proteins placed by automatic annotation (unreviewed entries).

Sub-pathway: L-leucine from 3-methyl-2-oxobutanoate
Step 2 of 4: 3-isopropylmalate dehydratase (EC 4.2.1.33). Genes: leuC (EDE15_3855, A0A3R9NWA1), leuD (EDE15_3854, A0A428MN73)
  (2R,3S)-3-isopropylmalate = (2S)-2-isopropylmalate [RHEA:32287]
Step 3 of 4: 3-isopropylmalate dehydrogenase (EC 1.1.1.85). Genes: leuB (EDE15_3858, A0A3R9WIY5)
  (2R,3S)-3-isopropylmalate + NAD(+) = 4-methyl-2-oxopentanoate + CO2 + NADH [RHEA:32271]
Step 4 of 4: branched-chain-amino-acid transaminase (EC 2.6.1.42). Genes: ilvE (EDE15_3307, A0A428MM00)
  L-isoleucine + 2-oxoglutarate = (S)-3-methyl-2-oxopentanoate + L-glutamate [RHEA:24801]
  L-valine + 2-oxoglutarate = 3-methyl-2-oxobutanoate + L-glutamate [RHEA:24813]
  L-leucine + 2-oxoglutarate = 4-methyl-2-oxopentanoate + L-glutamate [RHEA:18321]

Pathway: L-leucine biosynthesis (amino-acid biosynthesis) in Edaphobacter aggregans.
